# Protein modification > phosphorylation > TKL protein kinase superfamily > LRR-VIII protein kinase families

Organism: Oryza sativa Japonica Group
Source: MapMan bin assignment (MapMan store resource 541)

Protein modification > phosphorylation > TKL protein kinase superfamily > LRR-VIII protein kinase families > protein kinase (LRR-VIII-1) (9):
- LOC4327487 (leucine-rich repeat receptor protein kinase HPCA1)
- LOC4332725 (leucine-rich repeat receptor protein kinase HPCA1)
- LOC4325243 (probable LRR receptor-like serine/threonine-protein kinase At1g06840)
- LOC9272054 (probable LRR receptor-like serine/threonine-protein kinase At1g06840)
- LOC_Os01g60280
- LOC4350184 (leucine-rich repeat receptor protein kinase HPCA1)
- LOC4338366 (leucine-rich repeat receptor protein kinase HPCA1)
- LOC4339142 (leucine-rich repeat receptor protein kinase HPCA1)
- LOC4351777 (leucine-rich repeat receptor protein kinase HPCA1)

Protein modification > phosphorylation > TKL protein kinase superfamily > LRR-VIII protein kinase families > protein kinase (LRR-VIII-2) (17):
LOC107275616, LOC112936064, LOC4336997, LOC4337001, LOC4338226, LOC4338232, LOC4338235, LOC4344906, LOC4344912, LOC4344913, LOC4344914, LOC4344916, LOC4346800, LOC9268723, LOC9271323, LOC_Os04g52600, LOC_Os05g16930

Identifier: 18.4.1.8
Parent bin: Protein modification > phosphorylation > TKL protein kinase superfamily
Child terms with annotated genes: Protein modification > phosphorylation > TKL protein kinase superfamily > LRR-VIII protein kinase families > protein kinase (LRR-VIII-1) (9); Protein modification > phosphorylation > TKL protein kinase superfamily > LRR-VIII protein kinase families > protein kinase (LRR-VIII-2) (17)
